A KEGG organism pathway
Organism: Shewanella violacea (Prokaryotes > Bacteria > other Gammaproteobacteria > Shewanella)
Derived from the reference map by orthology, which does not show that the pathway is active here.

Reactions
3-Hydroxyanthranilate => Cinnavalininate. 2 3-Hydroxyanthranilate + 4 Oxygen <=> Cinnavalininate + 2 Superoxide + 2 Hydrogen peroxide + 2 H+ (R02670, EC 1.11.1.6). Catalysed by catalase: katB (SVI_3659).
3-Indoleacetonitrile => Indole-3-acetate. 3-Indoleacetonitrile + 2 H2O <=> Indole-3-acetate + Ammonia (R03093, EC 3.5.5.1). Catalysed by nitrilase: SVI_3911.
2-Oxoadipate => Glutaryl-CoA. 2-Oxoadipate + CoA + NAD+ <=> Glutaryl-CoA + CO2 + NADH + H+ (R01933, EC 1.2.1.-). Catalysed by dihydrolipoyl dehydrogenase: lpdA (SVI_0266); 2-oxoglutarate dehydrogenase E2 component (dihydrolipoamide succinyltransferase): sucB (SVI_2734).
Glutaryl-CoA => Crotonoyl-CoA. Glutaryl-CoA + Electron-transferring flavoprotein <=> Crotonoyl-CoA + Reduced electron-transferring flavoprotein + CO2 (R02488, EC 1.3.8.6). Catalysed by glutaryl-CoA dehydrogenase: gcdH (SVI_0812).
Crotonoyl-CoA => (S)-3-Hydroxybutanoyl-CoA. (S)-3-Hydroxybutanoyl-CoA <=> Crotonoyl-CoA + H2O (R03026, EC 4.2.1.17). Catalysed by 3-hydroxyacyl-CoA dehydrogenase / enoyl-CoA hydratase / 3-hydroxybutyryl-CoA epimerase: fadB-2 (SVI_2905); 3-hydroxyacyl-CoA dehydrogenase / enoyl-CoA hydratase / 3-hydroxybutyryl-CoA epimerase / enoyl-CoA isomerase: fadB-1 (SVI_0052), fadB-3 (SVI_3132).
(S)-3-Hydroxybutanoyl-CoA => Acetoacetyl-CoA. (S)-3-Hydroxybutanoyl-CoA + NAD+ <=> Acetoacetyl-CoA + NADH + H+ (R01975, EC 1.1.1.35). Catalysed by 3-hydroxyacyl-CoA dehydrogenase / enoyl-CoA hydratase / 3-hydroxybutyryl-CoA epimerase: fadB-2; 3-hydroxyacyl-CoA dehydrogenase / enoyl-CoA hydratase / 3-hydroxybutyryl-CoA epimerase / enoyl-CoA isomerase: fadB-1, fadB-3.
Acetoacetyl-CoA => Acetyl-CoA. 2 Acetyl-CoA <=> CoA + Acetoacetyl-CoA (R00238, EC 2.3.1.9). Catalysed by acetyl-CoA C-acetyltransferase: atoB (SVI_3103).

Compounds on the reference map, across all species
Acetyl-CoA; L-Tryptophan; Anthranilate; 2-Oxoadipate; L-Kynurenine; Indolepyruvate; Acetoacetyl-CoA; Tryptamine; Indole; Glutaryl-CoA; 3-Hydroxyanthranilate; Indole-3-acetaldehyde; 5-Hydroxy-L-tryptophan; Serotonin; Crotonoyl-CoA; Indole-3-acetate; Indole-3-ethanol; N-Acetylserotonin; 7,8-Dihydroxykynurenate; (S)-3-Hydroxybutanoyl-CoA; 7,8-Dihydro-7,8-dihydroxykynurenate; 4-(2-Aminophenyl)-2,4-dioxobutanoate; Melatonin; 4-Hydroxy-2-quinolinecarboxylic acid; 2-Aminophenol; 2-Aminophenoxazin-3-one; N-Acetylisatin; 2-Aminomuconate; N-Acetylindoxyl; Xanthurenic acid; (Indol-3-yl)acetamide; L-Formylkynurenine; 2,3-Dihydroxyindole; Indole-3-acetaldehyde oxime; 3-Indoleacetonitrile; 3-Hydroxy-L-kynurenine; (Indol-3-yl)glycolaldehyde; gamma-Oxalocrotonate; 2-Formylaminobenzaldehyde; Quinolinate; 2-Aminomuconate semialdehyde; 2-Amino-3-carboxymuconate semialdehyde; 5-Hydroxyindoleacetaldehyde; 5-Hydroxyindoleacetate; 3-Hydroxykynurenamine; 4,8-Dihydroxyquinoline; 5-Hydroxykynurenamine; 4,6-Dihydroxyquinoline; Cinnavalininate; 5-(3'-Carboxy-3'-oxopropenyl)-4,6-dihydroxypicolinate; Formyl-N-acetyl-5-methoxykynurenamine; 6-Hydroxymelatonin; 3-Methylindolepyruvate; 4-(2-Amino-3-hydroxyphenyl)-2,4-dioxobutanoate; 5-Hydroxyindolepyruvate; Formyl-5-hydroxykynurenamine; 5-Hydroxy-N-formylkynurenine; 5-Hydroxykynurenine; 4-(2-Amino-5-hydroxyphenyl)-2,4-dioxobutanoate; Formylanthranilate; 5-(2'-Formylethyl)-4,6-dihydroxypicolinate; 5-(2'-Carboxyethyl)-4,6-dihydroxypicolinate; 5-(3'-Carboxy-3'-oxopropyl)-4,6-dihydroxypicolinate; Indoxyl; 5-Methoxytryptamine; 5-Methoxyindoleacetate; 6-Hydroxykynurenate; 8-Methoxykynurenate; 3-Methoxyanthranilate; 5-Hydroxyindoleacetylglycine; 3-Methyldioxyindole; 2-Formaminobenzoylacetate; Glucobrassicin; N-Methylserotonin; N-Methyltryptamine; Skatole; Picolinic acid; Indolylmethylthiohydroximate; Indolylmethyl-desulfoglucosinolate; S-(Indolylmethylthiohydroximoyl)-L-cysteine; N-Hydroxyl-tryptamine; (R)-(Indol-3-yl)lactate; 2-Oxoindole-3-acetate

Name of this pathway: Tryptophan metabolism - Shewanella violacea
KEGG pathway svo00380
Class: Metabolism > Amino acid metabolism

Related pathways
Glycolysis / Gluconeogenesis; Benzoate degradation; Phenylalanine, tyrosine and tryptophan biosynthesis; Aminobenzoate degradation; Nicotinate and nicotinamide metabolism
